CTP biosynthesis via de novo pathway in Alistipes indistinctus YIT 12060

Class: Pyrimidine metabolism. Proteins placed by automatic annotation (unreviewed entries).

Sub-pathway: UDP from UMP (UMPK route)
Step 1 of 1: UMP kinase (EC 2.7.4.22). Genes: pyrH (HMPREF9450_01015, G5H7H2)
  UMP + ATP = UDP + ADP [RHEA:24400]

Sub-pathway: CTP from UDP
Step 2 of 2: CTP synthase (glutamine hydrolyzing) (EC 6.3.4.2). Genes: pyrG (HMPREF9450_01878, G5HB63)
  UTP + L-glutamine + ATP + H2O = CTP + L-glutamate + ADP + phosphate + 2 H(+) [RHEA:26426]
  UTP + NH4(+) + ATP = CTP + ADP + phosphate + 2 H(+) [RHEA:16597]
  L-glutamine + H2O = L-glutamate + NH4(+) [RHEA:15889]
